AGORA2 Achromobacter insuavis AXX A: Glyoxylate and dicarboxylate metabolism
Organism: Achromobacter insuavis AXX A
17 reactions and 29 genes.

- (R)-3-hydroxybutanoyl-CoA(4-) + NADP+ <=> Acetoacetyl-CoA + H+ + NADPH in the cytosol. (R)-3-Hydroxybutanoyl-CoA:NADP+ oxidoreductase, encoded by Achromobacter_insuavis_AXX_A__.RAST.CDS.1407 or Achromobacter_insuavis_AXX_A__.RAST.CDS.3387 or Achromobacter_insuavis_AXX_A__.RAST.CDS.3633.
- Formate + NAD+ => CO2 + NADH in the cytosol. Formate Dehydrogenase (EC 1.2.1.2), encoded by Achromobacter_insuavis_AXX_A__.RAST.CDS.1239 or (Achromobacter_insuavis_AXX_A__.RAST.CDS.2481 or Achromobacter_insuavis_AXX_A__.RAST.CDS.2482) or Achromobacter_insuavis_AXX_A__.RAST.CDS.2484 or Achromobacter_insuavis_AXX_A__.RAST.CDS.2483 or Achromobacter_insuavis_AXX_A__.RAST.CDS.882.
- Oxidized ferredoxin + 2 L-glutamate <=> 2-Oxoglutarate + Reduced ferredoxin + L-glutamine in the cytosol. glu-L[c]:ferredoxin oxidoreductase (transaminating) (EC 1.4.7.1), encoded by 1003200.3.3823_5.peg.
- CoA + H+ + L-malate <=> Acetyl-CoA + glyoxylate + H2O in the cytosol. Glyoxylate synthase, reversible (EC 2.3.3.9), encoded by 1003200.3.1904_45.peg.
- glyoxylate + H2O + NAD+ => 2 H+ + NADH + oxalate(2-) in the cytosol. Glyoxylate Oxidase, encoded by Achromobacter_insuavis_AXX_A__.RAST.CDS.4403 or Achromobacter_insuavis_AXX_A__.RAST.CDS.5140 or Achromobacter_insuavis_AXX_A__.RAST.CDS.1246 or Achromobacter_insuavis_AXX_A__.RAST.CDS.1487 or Achromobacter_insuavis_AXX_A__.RAST.CDS.2069 or Achromobacter_insuavis_AXX_A__.RAST.CDS.2498 or Achromobacter_insuavis_AXX_A__.RAST.CDS.4119.
- 3-hydroxypyruvate <=> 2-Hydroxy-3-oxopropanoate in the cytosol. hydroxypyruvate isomerase (EC 5.3.1.22), encoded by Achromobacter_insuavis_AXX_A__.RAST.CDS.1647 or Achromobacter_insuavis_AXX_A__.RAST.CDS.1656.
- 2-Hydroxy-3-oxopropanoate + H+ + NADH => D-glycerate + NAD+ in the cytosol. tartronate semialdehyde reductase irreversible, encoded by Achromobacter_insuavis_AXX_A__.RAST.CDS.2942.
- 2-Hydroxy-3-oxopropanoate + H+ + NADPH <=> D-glycerate + NADP+ in the cytosol. tartronate semialdehyde reductase, NADP (EC 1.1.1.60), encoded by Achromobacter_insuavis_AXX_A__.RAST.CDS.2942.
- 2-phosphonatoglycolate(3-) + H2O => glycolate + phosphate in the cytosol. Phosphoglycolate Phosphatase (EC 3.1.3.18), encoded by Achromobacter_insuavis_AXX_A__.RAST.CDS.2504.
- glycolate + O2 => glyoxylate + Hydrogen peroxide in the cytosol. Glycolate oxidase (EC 1.1.3.15), encoded by unknown gene and Achromobacter_insuavis_AXX_A__.RAST.CDS.3847.
- glycolate + Ubiquinone-8 => glyoxylate + Ubiquinol-8 in the cytosol. Glycolate oxidase (EC 1.1.3.15), encoded by Achromobacter_insuavis_AXX_A__.RAST.CDS.3849 and Achromobacter_insuavis_AXX_A__.RAST.CDS.3847 and Achromobacter_insuavis_AXX_A__.RAST.CDS.3848.
- glycolate + Menaquinone 8 => glyoxylate + Menaquinol 8 in the cytosol. Glycolate oxidase (EC 1.1.3.15), encoded by Achromobacter_insuavis_AXX_A__.RAST.CDS.3849 and Achromobacter_insuavis_AXX_A__.RAST.CDS.3847 and Achromobacter_insuavis_AXX_A__.RAST.CDS.3848.
- 2-Demethylmenaquinone 8 + glycolate => 2-Demethylmenaquinol 8 + glyoxylate in the cytosol. Glycolate oxidase (EC 1.1.3.15), encoded by Achromobacter_insuavis_AXX_A__.RAST.CDS.3848 and Achromobacter_insuavis_AXX_A__.RAST.CDS.3847 and Achromobacter_insuavis_AXX_A__.RAST.CDS.3849.
- H+ + L-tartrate => CO2 + D-glycerate in the cytosol. (R,R)-tartrate carboxy-lyase (D-glycerate-forming), irreversible, encoded by (Achromobacter_insuavis_AXX_A__.RAST.CDS.493 or Achromobacter_insuavis_AXX_A__.RAST.CDS.3990) and (Achromobacter_insuavis_AXX_A__.RAST.CDS.3990 or Achromobacter_insuavis_AXX_A__.RAST.CDS.493).
- L-tartrate => H2O + Oxaloacetate in the cytosol. L(+)-tartrate dehydratase (EC 4.2.1.32), encoded by Achromobacter_insuavis_AXX_A__.RAST.CDS.64 or Achromobacter_insuavis_AXX_A__.RAST.CDS.63.
- NAD+ + L-tartrate <=> H+ + NADH + Oxaloglycolate in the cytosol. tartrate dehydrogenase (EC 1.1.1.93), encoded by (Achromobacter_insuavis_AXX_A__.RAST.CDS.3990 or Achromobacter_insuavis_AXX_A__.RAST.CDS.493) and (Achromobacter_insuavis_AXX_A__.RAST.CDS.493 or Achromobacter_insuavis_AXX_A__.RAST.CDS.3990).
- NAD+ + meso-Tartrate <=> H+ + NADH + Oxaloglycolate in the cytosol. meso-Tartaric acid:NAD+ oxidoreductase (EC 1.1.1.93), encoded by (Achromobacter_insuavis_AXX_A__.RAST.CDS.3990 or Achromobacter_insuavis_AXX_A__.RAST.CDS.493) and (Achromobacter_insuavis_AXX_A__.RAST.CDS.493 or Achromobacter_insuavis_AXX_A__.RAST.CDS.3990).

Genes: Achromobacter_insuavis_AXX_A__.RAST.CDS.1407, Achromobacter_insuavis_AXX_A__.RAST.CDS.3387, Achromobacter_insuavis_AXX_A__.RAST.CDS.3633, Achromobacter_insuavis_AXX_A__.RAST.CDS.1239, Achromobacter_insuavis_AXX_A__.RAST.CDS.2481, Achromobacter_insuavis_AXX_A__.RAST.CDS.2482, Achromobacter_insuavis_AXX_A__.RAST.CDS.2484, Achromobacter_insuavis_AXX_A__.RAST.CDS.2483, Achromobacter_insuavis_AXX_A__.RAST.CDS.882, 1003200.3.3823_5.peg, Achromobacter_insuavis_AXX_A__.RAST.CDS.4403, Achromobacter_insuavis_AXX_A__.RAST.CDS.5140, Achromobacter_insuavis_AXX_A__.RAST.CDS.1246, Achromobacter_insuavis_AXX_A__.RAST.CDS.1487, Achromobacter_insuavis_AXX_A__.RAST.CDS.2069, Achromobacter_insuavis_AXX_A__.RAST.CDS.2498, Achromobacter_insuavis_AXX_A__.RAST.CDS.4119, 1003200.3.1904_45.peg, Achromobacter_insuavis_AXX_A__.RAST.CDS.3847, Achromobacter_insuavis_AXX_A__.RAST.CDS.3849, Achromobacter_insuavis_AXX_A__.RAST.CDS.3848, Achromobacter_insuavis_AXX_A__.RAST.CDS.1647, Achromobacter_insuavis_AXX_A__.RAST.CDS.1656, Achromobacter_insuavis_AXX_A__.RAST.CDS.2504, Achromobacter_insuavis_AXX_A__.RAST.CDS.493, Achromobacter_insuavis_AXX_A__.RAST.CDS.3990, Achromobacter_insuavis_AXX_A__.RAST.CDS.64, Achromobacter_insuavis_AXX_A__.RAST.CDS.63, Achromobacter_insuavis_AXX_A__.RAST.CDS.2942